# Chloroalkane and chloroalkene degradation - Pseudodesulfovibrio cashew
KEGG pathway psel00625
Organism: Pseudodesulfovibrio cashew (Prokaryotes > Bacteria > Thermodesulfobacteriota > Pseudodesulfovibrio)
Projected from a reference pathway through KEGG orthologs, so not all of it need apply to this organism.
Class: Metabolism > Xenobiotics biodegradation and metabolism

## Reactions
* trans-3-Chloro-2-propene-1-ol => trans-3-Chloroallyl aldehyde. trans-3-Chloro-2-propene-1-ol + NAD+ <=> trans-3-Chloroallyl aldehyde + NADH + H+ (R05233, EC 1.1.1.1). Catalysed by alcohol dehydrogenase: GM415_09685, GM415_15920.
* cis-3-Chloro-2-propene-1-ol => cis-3-Chloroallyl aldehyde. cis-3-Chloro-2-propene-1-ol + NAD+ <=> cis-3-Chloroallyl aldehyde + NADH + H+ (R05234, EC 1.1.1.1). Catalysed by alcohol dehydrogenase: GM415_09685, GM415_15920.
* Acetylene => Ethylene. Acetylene + Reduced ferredoxin + 2 H+ + ATP + H2O <=> Ethylene + Oxidized ferredoxin + ADP + Orthophosphate (R05496, EC 1.18.6.1). Catalysed by nitrogenase molybdenum-iron protein alpha chain: nifD (GM415_09405); nitrogenase iron protein NifH: nifH (GM415_09390); nitrogenase molybdenum-iron protein beta chain: nifK (GM415_09410).
